Fatty acids biosynthesis in Mergibacter septicus 27517-4-I1

Genome GCF_003265225.1 (Gammaproteobacteria); 14 of 15 orthologous groups present.

- AccA, Acetyl-CoA carboxylase alpha subunit (COG0825; EC 6.4.1.2): CEP47_RS07020 (WP_261920962.1, 318 aa)
- AccB, Biotin carboxyl carrier protein (COG0511): CEP47_RS06395 (WP_261920409.1, 151 aa)
- AccC, Biotin carboxylase (COG0439; EC 6.3.4.14): CEP47_RS06400 (WP_261920408.1, 448 aa)
- AccD, Acetyl-CoA carboxylase beta subunit (COG0777; EC 6.4.1.2): CEP47_RS00560 (WP_261919898.1, 299 aa)
- FabD, Malonyl CoA-acyl carrier protein transacylase (COG0331; EC 2.3.1.39): CEP47_RS06855 (WP_261920325.1, 313 aa)
- FabH, 3-oxoacyl-[acyl-carrier-protein] synthase III (COG0332; EC 2.3.1.41;EC 2.3.1.180): CEP47_RS06860 (WP_261920324.1, 318 aa)
- FabG, 3-oxoacyl-[acyl-carrier-protein] reductase (COG1028; EC 1.1.1.100): CEP47_RS01830 (WP_261919686.1, 262 aa), CEP47_RS02845 (WP_261919504.1, 256 aa), CEP47_RS03975 (WP_261920846.1, 256 aa), CEP47_RS06850 (WP_261920326.1, 241 aa)
- FabA, 3-hydroxymyristoyl/3-hydroxydecanoyl-[acyl carrier protein] dehydratase (COG0764; EC 4.2.1.59): CEP47_RS03690 (WP_265482672.1, 186 aa), CEP47_RS06505 (WP_261920968.1, 150 aa)
- FabI, Enoyl-[acyl-carrier-protein] reductase (COG0623; EC 1.3.1.9): CEP47_RS05385 (WP_261920594.1, 262 aa)
- FabB, 3-oxoacyl-[acyl-carrier-protein] synthase (COG0304; EC 2.3.1.41): CEP47_RS06970 (WP_265482628.1, 406 aa)
- PaaJ, Acetyl-CoA acetyltransferase (COG0183; EC 2.3.1.9): CEP47_RS07290 (WP_265482645.1, 438 aa)
- FadB, 3-hydroxyacyl-CoA dehydrogenase (COG1250; EC 1.1.1.35): CEP47_RS07285 (WP_265482644.1, 714 aa)
- CaiD, Enoyl-CoA hydratase/carnithine racemase (COG1024; EC 4.2.1.17;EC 4.2.1.149): CEP47_RS07285 (WP_265482644.1, 714 aa)
- AcpP, Acyl carrier protein (COG0236): CEP47_RS06845 (WP_261920327.1, 76 aa)
Not found in this genome: CaiA (COG1960)
